Organism: Aquilegia oxysepala
Source: MapMan bin assignment (PLAZA 5.0)

Genes assigned to this bin (10):
Aqoxy1G01175 Aqoxy1G02362 Aqoxy2G04065 Aqoxy367s001 Aqoxy3G03541 Aqoxy3G04038 Aqoxy3G04217 Aqoxy6G00405 Aqoxy6G00411 Aqoxy7G00400

MapMan bin: Protein modification > phosphorylation > TKL protein kinase superfamily > LRR-X protein kinase families > protein kinase (LRR-Xb)
Identifier: 18.4.1.10.2
Parent bin: Protein modification > phosphorylation > TKL protein kinase superfamily > LRR-X protein kinase families
